Regulation of seed germination and coleoptile growth under submergence and normal gravity environment

Organism: Cannabis sativa
Source: Plant Reactome R-CSC-9826782; GO: gravitropism (GO:0009630)

Inferred computationally, by protein orthology, from the curated rice pathway; names of forms and residue numbers follow that pathway's proteins.

Part of: Gravitropism under normal or artificial gravity environments

Steps (the source gives no order; links and order are inferred where one step's product is used by another):

Step 1. Expression of EREBP129
Outputs: EREBP129 (evm.TU.10.772)
Compartment: nucleoplasm
Next: step 7

Step 2. Expression of OSTCP18
Outputs: LOC115709028
Compartment: nucleoplasm
Next: step 6

Step 3. Expression of PCF8
Outputs: PCF8 (evm.TU.09.1484)
Compartment: nucleoplasm
Next: step 7

Step 4. Expression of OSWRKY71
Outputs: evm.TU.02.3196
Compartment: nucleoplasm
Next: step 7

Step 5. Expression of OSWRKY70
Outputs: LOC115718987
Compartment: nucleoplasm
Next: step 6

Step 6. Expression of OSWRKY24
Outputs: LOC115718987
Compartment: nucleoplasm
Positive regulators: LOC115718987 | Homologues of OSWRKY74 | LOC115709028
Where:
  Homologues of OSWRKY74 = any of LOC115707429, evm.TU.02.1793, novel_gene_2905_5bd9a17a
Next: step 7

Step 7. Expression of OSWRKY74
Outputs: Homologues of OSWRKY74
Compartment: nucleoplasm
Positive regulators: EREBP129 (evm.TU.10.772) | LOC115718987 | evm.TU.02.3196 | PCF8 (evm.TU.09.1484)
Next: step 6

Step 8. Expression of OSH1
Outputs: evm.TU.01.2291
Compartment: nucleoplasm
Next: step 11

Step 9. Expression of OSH15
Outputs: OSH15 (evm.TU.01.2291)
Compartment: nucleoplasm
Next: step 11

Step 10. Expression of OSNAC1
Outputs: evm.TU.10.2191
Compartment: nucleoplasm
Next: step 11

Step 11. Expression of OsbHLH96
Outputs: Homologues of OsbHLH96
Compartment: nucleoplasm
Positive regulators: Homologues of DREB1G | evm.TU.01.2291 | OSH15 (evm.TU.01.2291) | evm.TU.10.2191
Where:
  Homologues of OsbHLH96 = any of LOC115721259, LOC115702703
  Homologues of DREB1G = any of DREB1G (LOC115717364), DREB1G (evm.TU.05.563)

Step 12. Expression of OsJMJ-C4
Outputs: evm.TU.07.1457
Compartment: nucleoplasm

Step 13. Expression of DCA1
Outputs: evm.TU.03.901
Compartment: nucleoplasm

Step 14. Expression of Os02g0713700
Outputs: evm.TU.01.1746
Compartment: nucleoplasm

Step 15. Expression of Os05g0589400
Outputs: Homologues of Os05g0589400
Compartment: nucleoplasm
Where:
  Homologues of Os05g0589400 = any of novel_gene_709_5bd9a17a, LOC115702108

Step 16. Expression of OSERF20
Outputs: Homologues of OSERF20
Compartment: nucleoplasm
Where:
  Homologues of OSERF20 = any of evm.TU.05.692, evm.TU.05.567

Step 17. Expression of OSCOL16
Outputs: LOC115711648
Compartment: nucleoplasm

Step 18. Expression of OSMYB61
Outputs: evm.TU.06.1799
Compartment: nucleoplasm

Step 19. Expression of HSFB4A
Outputs: HSFB4A (evm.TU.01.1825)
Compartment: nucleoplasm

Step 20. Expression of HOX12
Outputs: HOX12/ OsGT1 (evm.TU.04.1990)
Compartment: nucleoplasm

Step 21. Expression of OSMYB55
Outputs: LOC115706130
Compartment: nucleoplasm

Members (26): LOC115702108, LOC115702703, LOC115706130, LOC115707429, LOC115709028, LOC115711648, LOC115717364, LOC115718987, LOC115721259, evm.TU.01.1746, evm.TU.01.1825, evm.TU.01.2291, evm.TU.02.1793, evm.TU.02.3196, evm.TU.03.901, evm.TU.04.1990, evm.TU.05.563, evm.TU.05.567, evm.TU.05.692, evm.TU.06.1799, evm.TU.07.1457, evm.TU.09.1484, evm.TU.10.2191, evm.TU.10.772, novel_gene_2905_5bd9a17a, novel_gene_709_5bd9a17a